One subsystem of Path2Models BMID000000142467, a genome-scale metabolic model of Oryza sativa subsp. japonica: 3 reactions and 9 genes.
The model assigns no subsystems; reactions are grouped by the KEGG pathway of their KEGG reaction, so a group may be only a fragment of its pathway. Arrows are two-way because the pipeline did not curate directions.

reaction | equation | compartment | EC | gene rule | PMID
UDP-galactose:lactosylceramide 4II-alpha-D-galactosyltransferase | lactosyl-N-acylsphingosine + UDP-alpha-D-galactose <=> H(+) + UDP + alpha-D-galactosyl-(1->4)-beta-D-galactosyl-(1->4)-D-glucosyl-(1<->1)-ceramide | intracellular | 2.4.1.228 | Os04t0529700_01 | -
Trihexosylceramide N-acetylhexosaminohydrolase | H2O + N-acetyl-beta-D-galactosaminyl-(1->3)-alpha-D-galactosyl-(1->4)-beta-D-galactosyl-(1->4)-beta-D-glucosyl-(1<->1)-ceramide <=> N-acetyl-D-galactosamine + alpha-D-galactosyl-(1->4)-beta-D-galactosyl-(1->4)-D-glucosyl-(1<->1)-ceramide | intracellular | 3.2.1.52 | Os01t0891000_01 or Os03t0219400_01 or Os05t0115900_01 or Os05t0415700_01 or Os07t0575500_00 | -
Trihexosylceramide galactohydrolase | lactosyl-N-acylsphingosine + D-galactopyranose <=> H2O + alpha-D-galactosyl-(1->4)-beta-D-galactosyl-(1->4)-D-glucosyl-(1<->1)-ceramide | intracellular | 3.2.1.22, 3.2.1.47 | Os07t0452100_00 or Os07t0679300_01 or Os10t0493600_01 | -

Genes: Os04t0529700_01, Os01t0891000_01, Os03t0219400_01, Os05t0115900_01, Os05t0415700_01, Os07t0575500_00, Os07t0452100_00, Os07t0679300_01, Os10t0493600_01

Subsystem: Glycosphingolipid biosynthesis - globo series